Organism: Gossypium hirsutum
Source: MapMan bin assignment (PLAZA 5.0)

Genes assigned to this bin (27):
Gohir.A13G005500, Gohir.D11G015200, Gohir.A13G005000, Gohir.A10G182100, Gohir.A01G137000, Gohir.D05G283011, Gohir.D01G125000, Gohir.A05G281100, Gohir.D08G107200, Gohir.A08G100800, Gohir.A11G161500, Gohir.A09G184500, Gohir.D10G189900, Gohir.D11G101700, Gohir.A11G015100, Gohir.D13G005200, Gohir.A13G005450, Gohir.D10G188900, Gohir.A10G183100, Gohir.A01G190600, Gohir.D13G004700, Gohir.D09G179400, Gohir.D11G167700, Gohir.D12G116000, Gohir.D01G179200,
Gohir.A11G097000, Gohir.A12G112400

MapMan bin: Protein homeostasis > ubiquitin-proteasome system > ubiquitin-fold protein conjugation > ubiquitin conjugation (ubiquitylation) > ubiquitin-ligase E3 activities > RING-domain E3 ligase activities > E3 ubiquitin ligase (SINA)
Identifier: 19.2.2.1.4.3.5
Parent bin: Protein homeostasis > ubiquitin-proteasome system > ubiquitin-fold protein conjugation > ubiquitin conjugation (ubiquitylation) > ubiquitin-ligase E3 activities > RING-domain E3 ligase activities
